Organism: Bathycoccus prasinos. Proteins placed by automatic annotation (unreviewed entries).

Other members. Genes: Bathy05g00990 (K8EEP1), Bathy06g00070 (K8EGL2)

Pathway: pyridoxal 5'-phosphate salvage (cofactor metabolism) in Bathycoccus prasinos.
